AMP biosynthesis via salvage pathway in Klebsormidium nitens

Class: Purine metabolism. Proteins placed by automatic annotation (unreviewed entries).

Sub-pathway: AMP from adenine
Step 1 of 1: adenine phosphoribosyltransferase (EC 2.4.2.7). Genes: KFL_000490100 (A0A0U9HK52), KFL_004560020 (A0A1Y1IFD8)
  AMP + diphosphate = 5-phospho-alpha-D-ribose 1-diphosphate + adenine [RHEA:16609]

Sub-pathway: AMP from adenosine
Step 1 of 1: adenosine kinase (EC 2.7.1.20). Genes: KFL_000310150 (A0A1Y1HLH6)
  adenosine + ATP = AMP + ADP + H(+) [RHEA:20824]
